Propanoyl-CoA degradation in Flavisphingopyxis soli

Class: Metabolic intermediate metabolism. Proteins placed by automatic annotation (unreviewed entries).

Sub-pathway: succinyl-CoA from propanoyl-CoA
Step 1 of 3: propionyl-CoA carboxylase (EC 6.4.1.3). Genes: FSZ31_04100 (A0A5C6UN00)
  propanoyl-CoA + hydrogencarbonate + ATP = (S)-methylmalonyl-CoA + ADP + phosphate + H(+) [RHEA:23720]
